Glycerophospholipid metabolism - Mycobacterium lentiflavum
KEGG pathway mlw00564
Organism: Mycobacterium lentiflavum (Prokaryotes > Bacteria > Actinomycetota > Mycobacterium)
Projected from a reference pathway through KEGG orthologs, so not all of it need apply to this organism.
Class: Metabolism > Lipid metabolism

Phosphatidylethanolamine (PE) biosynthesis, PA => PS => PE (module M00093, complete in this genome)
(1) Phosphatidate => CDP-diacylglycerol. CTP + Phosphatidate <=> Diphosphate + CDP-diacylglycerol (R01799, EC 2.7.7.41). Catalysed by phosphatidate cytidylyltransferase: MJO58_07440, MJO58_09115.
(2) CDP-diacylglycerol => Phosphatidylserine. CDP-diacylglycerol + L-Serine <=> CMP + Phosphatidylserine (R01800, EC 2.7.8.8). Catalysed by CDP-diacylglycerol---serine O-phosphatidyltransferase: pssA (MJO58_03495).
(3) Phosphatidylserine => Phosphatidylethanolamine. Phosphatidylserine <=> Phosphatidylethanolamine + CO2 (R02055, EC 4.1.1.65). Catalysed by phosphatidylserine decarboxylase: MJO58_03500.

Further reactions
- 1,2-Diacyl-sn-glycerol => Phosphatidate. ATP + 1,2-Diacyl-sn-glycerol <=> ADP + Phosphatidate (R02240, EC 2.7.1.107). Catalysed by diacylglycerol kinase (ATP): MJO58_16865.
- sn-Glycero-3-phosphocholine => sn-Glycerol 3-phosphate + Choline. sn-Glycero-3-phosphocholine + H2O <=> Choline + sn-Glycerol 3-phosphate (R01030, EC 3.1.4.46). Catalysed by glycerophosphoryl diester phosphodiesterase: MJO58_14665, MJO58_25190, MJO58_27020.
- sn-Glycerol 3-phosphate <=> Glycerone phosphate. sn-Glycerol 3-phosphate + NAD+ <=> Glycerone phosphate + NADH + H+ (R00842, EC 1.1.1.94). Catalysed by glycerol-3-phosphate dehydrogenase (NAD(P)+): MJO58_04245, MJO58_08620.
- 1-Acyl-sn-glycerol 3-phosphate => Phosphatidate. Phosphatidate + CoA <=> 1-Acyl-sn-glycerol 3-phosphate + Acyl-CoA (R02241, EC 2.3.1.51). Catalysed by 1-acyl-sn-glycerol-3-phosphate acyltransferase: MJO58_16365.
- sn-Glycerol 3-phosphate <=> Glycerone phosphate. sn-Glycerol 3-phosphate + NADP+ <=> Glycerone phosphate + NADPH + H+ (R00844, EC 1.1.1.94). Catalysed by glycerol-3-phosphate dehydrogenase (NAD(P)+): MJO58_04245, MJO58_08620.
- sn-Glycerol 3-phosphate <=> Glycerone phosphate. sn-Glycerol 3-phosphate + FAD <=> Glycerone phosphate + FADH2 (R00848, EC 1.1.5.3). Catalysed by glycerol-3-phosphate dehydrogenase: MJO58_05975, MJO58_16850.
- sn-Glycerol 3-phosphate => 1-Acyl-sn-glycerol 3-phosphate. sn-Glycerol 3-phosphate + Acyl-CoA <=> 1-Acyl-sn-glycerol 3-phosphate + CoA (R00851, EC 2.3.1.15). Catalysed by glycerol-3-phosphate O-acyltransferase: MJO58_11825, MJO58_19195.
- sn-Glycero-3-phosphoethanolamine => Ethanolamine + sn-Glycerol 3-phosphate. sn-Glycero-3-phosphoethanolamine + H2O <=> Ethanolamine + sn-Glycerol 3-phosphate (R01470, EC 3.1.4.46). Catalysed by glycerophosphoryl diester phosphodiesterase: MJO58_14665, MJO58_25190, MJO58_27020.
- CDP-diacylglycerol => Phosphatidylglycerophosphate. CDP-diacylglycerol + sn-Glycerol 3-phosphate <=> CMP + Phosphatidylglycerophosphate (R01801, EC 2.7.8.5). Catalysed by CDP-diacylglycerol---glycerol-3-phosphate 3-phosphatidyltransferase: pgsA (MJO58_09705).
- CDP-diacylglycerol + Phosphatidylglycerol => Cardiolipin. Phosphatidylglycerol + CDP-diacylglycerol <=> Cardiolipin + CMP (R02030, EC 2.7.8.41). Catalysed by cardiolipin synthase (CMP-forming): MJO58_13710.

Modules complete in this genome
- Phosphatidylethanolamine (PE) biosynthesis, PA => PS => PE (M00093)
